A KEGG organism pathway
Organism: Arachis duranensis (Eukaryotes > Plants > Eudicots > Pea family)
Derived from the reference map by orthology, which does not show that the pathway is active here.
Only part of this genome's gene assignments is listed here.

[Reaction sequence 1]
1. L-Aspartate => 4-Phospho-L-aspartate. ATP + L-Aspartate <=> ADP + 4-Phospho-L-aspartate (R00480, EC 2.7.2.4). Catalysed by aspartate kinase: 107494643; bifunctional aspartokinase / homoserine dehydrogenase 1: 107482303.
2. 4-Phospho-L-aspartate => L-Aspartate 4-semialdehyde. L-Aspartate 4-semialdehyde + Orthophosphate + NADP+ <=> 4-Phospho-L-aspartate + NADPH + H+ (R02291, EC 1.2.1.11). Catalysed by aspartate-semialdehyde dehydrogenase: 107481439.
3. L-Aspartate 4-semialdehyde => (2S,4S)-4-Hydroxy-2,3,4,5-tetrahydrodipicolinate. L-Aspartate 4-semialdehyde + Pyruvate <=> (2S,4S)-4-Hydroxy-2,3,4,5-tetrahydrodipicolinate + H2O (R10147, EC 4.3.3.7). Catalysed by 4-hydroxy-tetrahydrodipicolinate synthase: 107475566, 107485510.
4. (2S,4S)-4-Hydroxy-2,3,4,5-tetrahydrodipicolinate => 2,3,4,5-Tetrahydrodipicolinate. 2,3,4,5-Tetrahydrodipicolinate + NAD+ + H2O <=> (2S,4S)-4-Hydroxy-2,3,4,5-tetrahydrodipicolinate + NADH + H+ (R04198, EC 1.17.1.8). Catalysed by 4-hydroxy-tetrahydrodipicolinate reductase: 107472975. Alternatively: 2,3,4,5-Tetrahydrodipicolinate + NADP+ + H2O <=> (2S,4S)-4-Hydroxy-2,3,4,5-tetrahydrodipicolinate + NADPH + H+ (R04199, EC 1.17.1.8). Catalysed by 4-hydroxy-tetrahydrodipicolinate reductase: 107472975.
5. 2,3,4,5-Tetrahydrodipicolinate <=> LL-2,6-Diaminoheptanedioate. LL-2,6-Diaminoheptanedioate + 2-Oxoglutarate <=> 2,3,4,5-Tetrahydrodipicolinate + L-Glutamate + H2O (R07613, EC 2.6.1.83). Catalysed by LL-diaminopimelate aminotransferase: 107468511, 107480544.
6. LL-2,6-Diaminoheptanedioate <=> meso-2,6-Diaminoheptanedioate (R02735, EC 5.1.1.7). Catalysed by diaminopimelate epimerase: 107493300.
7. meso-2,6-Diaminoheptanedioate => L-Lysine. meso-2,6-Diaminoheptanedioate <=> L-Lysine + CO2 (R00451, EC 4.1.1.20). Catalysed by diaminopimelate decarboxylase: 107471193.

[Further reactions]
- L-Homoserine <=> L-Aspartate 4-semialdehyde. L-Homoserine + NAD+ <=> L-Aspartate 4-semialdehyde + NADH + H+ (R01773, EC 1.1.1.3). Catalysed by bifunctional aspartokinase / homoserine dehydrogenase 1: 107482303.
- L-Homoserine <=> L-Aspartate 4-semialdehyde. L-Homoserine + NADP+ <=> L-Aspartate 4-semialdehyde + NADPH + H+ (R01775, EC 1.1.1.3). Catalysed by bifunctional aspartokinase / homoserine dehydrogenase 1: 107482303.

The pathway described above: Lysine biosynthesis - Arachis duranensis
KEGG pathway adu00300
Class: Metabolism > Amino acid metabolism

[Modules complete in this genome]
- Lysine biosynthesis, DAP aminotransferase pathway, aspartate => lysine (M00527)
